# Thecc1EG009642 targets

Organism: Theobroma cacao
Source: PlantRegMap
Method: promoter scan with the factor's binding motif, no further support

Genes with the motif in their promoter (306):
Thecc1EG038576, Thecc1EG003802, Thecc1EG045243, Thecc1EG013376, Thecc1EG021348, Thecc1EG045435, Thecc1EG013635, Thecc1EG043123, Thecc1EG031508, Thecc1EG016901, Thecc1EG003245, Thecc1EG024066, Thecc1EG001766, Thecc1EG020066, Thecc1EG046903, Thecc1EG003121, Thecc1EG042159, Thecc1EG025705, Thecc1EG042273, Thecc1EG024974, Thecc1EG017494, Thecc1EG024985, Thecc1EG030584, Thecc1EG043287, Thecc1EG020407,
Thecc1EG024973, Thecc1EG000080, Thecc1EG035387, Thecc1EG022705, Thecc1EG010275, Thecc1EG041195, Thecc1EG022696, Thecc1EG023986, Thecc1EG041821, Thecc1EG007093, Thecc1EG010625, Thecc1EG030905, Thecc1EG038213, Thecc1EG000634, Thecc1EG015068, Thecc1EG006162, Thecc1EG030157, Thecc1EG037579, Thecc1EG020675, Thecc1EG034203, Thecc1EG042025, Thecc1EG011989, Thecc1EG010128, Thecc1EG010158, Thecc1EG016284,
Thecc1EG034673, Thecc1EG042833, Thecc1EG004929, Thecc1EG020900, Thecc1EG028968, Thecc1EG008796, Thecc1EG034531, Thecc1EG025247, Thecc1EG037157, Thecc1EG020894, Thecc1EG005643, Thecc1EG005418, Thecc1EG011307, Thecc1EG020105, Thecc1EG010122, Thecc1EG042204, Thecc1EG030368, Thecc1EG034793, Thecc1EG045258, Thecc1EG041490, Thecc1EG043286, Thecc1EG000464, Thecc1EG000981, Thecc1EG038538, Thecc1EG046833,
Thecc1EG006713, Thecc1EG041350, Thecc1EG029800, Thecc1EG030393, Thecc1EG015863, Thecc1EG031365, Thecc1EG026615, Thecc1EG035439, Thecc1EG043097, Thecc1EG046843, Thecc1EG000263, Thecc1EG005981, Thecc1EG030417, Thecc1EG037224, Thecc1EG015114, Thecc1EG042717, Thecc1EG001873, Thecc1EG037800, Thecc1EG030967, Thecc1EG046713, Thecc1EG018941, Thecc1EG026630, Thecc1EG023487, Thecc1EG003027, Thecc1EG009325,
Thecc1EG034926, Thecc1EG045383, Thecc1EG025548, Thecc1EG035142, Thecc1EG000809, Thecc1EG016057, Thecc1EG019187, Thecc1EG016498, Thecc1EG034202, Thecc1EG024111, Thecc1EG004265, Thecc1EG001942, Thecc1EG008790, Thecc1EG000993, Thecc1EG003363, Thecc1EG038184, Thecc1EG001276, Thecc1EG036320, Thecc1EG015004, Thecc1EG018614, Thecc1EG003115, Thecc1EG016092, Thecc1EG033888, Thecc1EG021808, Thecc1EG035512,
Thecc1EG018314, Thecc1EG031688, Thecc1EG007128, Thecc1EG012264, Thecc1EG031294, Thecc1EG010571, Thecc1EG007245, Thecc1EG024991, Thecc1EG031353, Thecc1EG032348, Thecc1EG028901, Thecc1EG036784, Thecc1EG018245, Thecc1EG006700, Thecc1EG002216, Thecc1EG000830, Thecc1EG034270, Thecc1EG006933, Thecc1EG002878, Thecc1EG015037, Thecc1EG005857, Thecc1EG043740, Thecc1EG036486, Thecc1EG031644, Thecc1EG005859,
Thecc1EG010377, Thecc1EG002661, Thecc1EG009536, Thecc1EG011860, Thecc1EG031631, Thecc1EG006094, Thecc1EG030279, Thecc1EG025718, Thecc1EG042326, Thecc1EG015708, Thecc1EG042091, Thecc1EG042037, Thecc1EG000793, Thecc1EG038217, Thecc1EG030416, Thecc1EG013162, Thecc1EG003029, Thecc1EG034632, Thecc1EG045342, Thecc1EG038101, Thecc1EG016313, Thecc1EG005577, Thecc1EG025696, Thecc1EG017480, Thecc1EG022738,
Thecc1EG019973, Thecc1EG019499, Thecc1EG024559, Thecc1EG028032, Thecc1EG001170, Thecc1EG020367, Thecc1EG042048, Thecc1EG014356, Thecc1EG042435, Thecc1EG010980, Thecc1EG015945, Thecc1EG037713, Thecc1EG004840, Thecc1EG037315, Thecc1EG027692, Thecc1EG018763, Thecc1EG009324, Thecc1EG000792, Thecc1EG020258, Thecc1EG028413, Thecc1EG016975, Thecc1EG031808, Thecc1EG046231, Thecc1EG025694, Thecc1EG041699,
Thecc1EG031705, Thecc1EG015865, Thecc1EG029667, Thecc1EG042574, Thecc1EG002402, Thecc1EG004304, Thecc1EG005435, Thecc1EG033518, Thecc1EG006500, Thecc1EG041310, Thecc1EG009607, Thecc1EG008258, Thecc1EG018366, Thecc1EG016572, Thecc1EG033889, Thecc1EG035997, Thecc1EG044266, Thecc1EG018694, Thecc1EG037952, Thecc1EG038404, Thecc1EG034954, Thecc1EG029695, Thecc1EG001291, Thecc1EG029125, Thecc1EG011950,
Thecc1EG007580, Thecc1EG021866, Thecc1EG037942, Thecc1EG042436, Thecc1EG019156, Thecc1EG038062, Thecc1EG011561, Thecc1EG029304, Thecc1EG006124, Thecc1EG029224, Thecc1EG021349, Thecc1EG031364, Thecc1EG001150, Thecc1EG026616, Thecc1EG023404, Thecc1EG029500, Thecc1EG029801, Thecc1EG017344, Thecc1EG043246, Thecc1EG017472, Thecc1EG042249, Thecc1EG046954, Thecc1EG032512, Thecc1EG030866, Thecc1EG037798,
Thecc1EG042044, Thecc1EG010006, Thecc1EG010121, Thecc1EG018331, Thecc1EG020382, Thecc1EG019926, Thecc1EG008797, Thecc1EG004382, Thecc1EG014489, Thecc1EG001369, Thecc1EG024760, Thecc1EG004302, Thecc1EG025809, Thecc1EG029910, Thecc1EG028656, Thecc1EG005847, Thecc1EG028306, Thecc1EG007601, Thecc1EG015290, Thecc1EG039611, Thecc1EG028855, Thecc1EG047092, Thecc1EG007053, Thecc1EG032548, Thecc1EG001538,
Thecc1EG041052, Thecc1EG042078, Thecc1EG002430, Thecc1EG033814, Thecc1EG005082, Thecc1EG020050, Thecc1EG025628, Thecc1EG040643, Thecc1EG002899, Thecc1EG015747, Thecc1EG035771, Thecc1EG030069, Thecc1EG031062, Thecc1EG012649, Thecc1EG039609, Thecc1EG003996, Thecc1EG029645, Thecc1EG026209, Thecc1EG013181, Thecc1EG035283, Thecc1EG025058, Thecc1EG010153, Thecc1EG022659, Thecc1EG011083, Thecc1EG035282,
Thecc1EG001949, Thecc1EG009553, Thecc1EG000226, Thecc1EG020617, Thecc1EG041700, Thecc1EG014674
